ecModel_batch_curated (Yeast-Species-GEMs, ec_Eremothecium_sinecaudum_GEM): Reactions with no subsystem (part 15 of 15)
Organism: Eremothecium sinecaudum
2982 reactions and 502 genes.

2975. Cu2(+) transport
   H+ [extracellular] + Cu2(+) [extracellular] -> H+ [cytoplasm] + Cu2(+) [cytoplasm]
   Genes: SMF1 [A0A109UW11_9SACH]

2976. Cu2(+) transport (reversible)
   H+ [cytoplasm] + Cu2(+) [cytoplasm] -> H+ [extracellular] + Cu2(+) [extracellular]
   Genes: SMF1 [A0A109UW11_9SACH]

2977. 3-(4-hydroxyphenyl)pyruvate transport
   3-(4-hydroxyphenyl)pyruvate [cytoplasm] + H+ [cytoplasm] -> 3-(4-hydroxyphenyl)pyruvate [peroxisome] + H+ [peroxisome]

2978. 3-(4-hydroxyphenyl)pyruvate transport (reversible)
   3-(4-hydroxyphenyl)pyruvate [peroxisome] + H+ [peroxisome] -> 3-(4-hydroxyphenyl)pyruvate [cytoplasm] + H+ [cytoplasm]

2979. UDP-N-acetyl-alpha-D-glucosamine transport
   UDP-N-acetyl-alpha-D-glucosamine [cytoplasm] -> UDP-N-acetyl-alpha-D-glucosamine [Golgi]

2980. UDP-N-acetyl-alpha-D-glucosamine transport (reversible)
   UDP-N-acetyl-alpha-D-glucosamine [Golgi] -> UDP-N-acetyl-alpha-D-glucosamine [cytoplasm]

2981. 3-methylbutanoyl-CoA:electron-transfer flavoprotein 2,3-oxidoreductase, EC 1.3.8.4, 1.3.8.7, 1.3.99.10
   FADH2 + 3-methylbut-2-enoyl-CoA -> FAD + H+ + 3-methylbutanoyl-CoA  (cytoplasm)
   Genes: AW171_hschr2930 [A0A109UX68_9SACH]

2982. 3-methylbutanoyl-CoA:electron-transfer flavoprotein 2,3-oxidoreductase (reversible), EC 1.3.8.4, 1.3.8.7, 1.3.99.10
   FAD + H+ + 3-methylbutanoyl-CoA -> FADH2 + 3-methylbut-2-enoyl-CoA  (cytoplasm)
   Genes: AW171_hschr2930 [A0A109UX68_9SACH]